Isopentenyl diphosphate biosynthesis via DXP pathway in Campylobacter mucosalis CCUG 21559

Class: Isoprenoid biosynthesis. Proteins placed by automatic annotation (unreviewed entries).

Sub-pathway: isopentenyl diphosphate from 1-deoxy-D-xylulose 5-phosphate
Step 1 of 6: 1-deoxy-D-xylulose-5-phosphate reductoisomerase (EC 1.1.1.267). Genes: dxr (CMUC_0216, A0A6G5QEF4)
  2-C-methyl-D-erythritol 4-phosphate + NADP(+) = 1-deoxy-D-xylulose 5-phosphate + NADPH + H(+) [RHEA:13717]
Step 3 of 6: 4-(cytidine 5'-diphospho)-2-C-methyl-D-erythritol kinase (EC 2.7.1.148). Genes: ispE (CMUC_1732, A0A6G5QIJ5)
  4-CDP-2-C-methyl-D-erythritol + ATP = 4-CDP-2-C-methyl-D-erythritol 2-phosphate + ADP + H(+) [RHEA:18437]
Step 4 of 6: 2-C-methyl-D-erythritol 2,4-cyclodiphosphate synthase (EC 4.6.1.12); 2-C-methyl-D-erythritol 4-phosphate cytidylyltransferase (EC 2.7.7.60). Genes: ispDF (CMUC_1072, A0A6G5QGM0)
  4-CDP-2-C-methyl-D-erythritol 2-phosphate = 2-C-methyl-D-erythritol 2,4-cyclic diphosphate + CMP [RHEA:23864]
  2-C-methyl-D-erythritol 4-phosphate + CTP + H(+) = 4-CDP-2-C-methyl-D-erythritol + diphosphate [RHEA:13429]
Step 5 of 6: (E)-4-hydroxy-3-methylbut-2-enyl-diphosphate synthase (flavodoxin) (EC 1.17.7.3). Genes: ispG (CMUC_1615, A0A6G5QI46)
  (2E)-4-hydroxy-3-methylbut-2-enyl diphosphate + oxidized [flavodoxin] + H2O + 2 H(+) = 2-C-methyl-D-erythritol 2,4-cyclic diphosphate + reduced [flavodoxin] [RHEA:43604]
Step 6 of 6: 4-hydroxy-3-methylbut-2-enyl diphosphate reductase (EC 1.17.7.4). Genes: ispH (CMUC_1620, A0A6G5QI76)
  dimethylallyl diphosphate + 2 oxidized [2Fe-2S]-[ferredoxin] + H2O = (2E)-4-hydroxy-3-methylbut-2-enyl diphosphate + 2 reduced [2Fe-2S]-[ferredoxin] + 2 H(+) [RHEA:24825]
  isopentenyl diphosphate + 2 oxidized [2Fe-2S]-[ferredoxin] + H2O = (2E)-4-hydroxy-3-methylbut-2-enyl diphosphate + 2 reduced [2Fe-2S]-[ferredoxin] + 2 H(+) [RHEA:24488]
